Glutathione metabolism - Nocardia vulneris
KEGG pathway nvu00480
Organism: Nocardia vulneris (Prokaryotes > Bacteria > Actinomycetota > Nocardia)
Projected from a reference pathway through KEGG orthologs, so not all of it need apply to this organism.
Only part of this genome's gene assignments is listed here.
Class: Metabolism > Metabolism of other amino acids

[Reactions]
* L-Glutamate => gamma-L-Glutamyl-L-cysteine. ATP + L-Glutamate + L-Cysteine <=> ADP + Orthophosphate + gamma-L-Glutamyl-L-cysteine (R00894, EC 6.3.2.2). Catalysed by glutamate---cysteine ligase: egtA (V7968_01900); glutamate---cysteine ligase / carboxylate-amine ligase: V7968_29370.
* 5-Oxoproline => L-Glutamate. ATP + 5-Oxoproline + 2 H2O <=> ADP + Orthophosphate + L-Glutamate (R00251, EC 3.5.2.9). Catalysed by 5-oxoprolinase (ATP-hydrolysing) subunit A: V7968_07285.
* Glutathione => Cys-Gly + L-Glutamate. Glutathione + H2O <=> Cys-Gly + L-Glutamate (R00494, EC 3.4.19.13). Catalysed by gamma-glutamyltranspeptidase / glutathione hydrolase: V7968_35875.
* Cys-Gly => Glycine + L-Cysteine. Cys-Gly + H2O <=> L-Cysteine + Glycine (R00899, EC 3.4.11.1, 3.4.11.2). Catalysed by leucyl aminopeptidase: V7968_19070; aminopeptidase N: pepN (V7968_16210).
* Glutathione + L-Amino acid => (5-L-Glutamyl)-L-amino acid + Cys-Gly. Glutathione + L-Amino acid <=> Cys-Gly + (5-L-Glutamyl)-L-amino acid (R01262, EC 2.3.2.2). Catalysed by gamma-glutamyltranspeptidase / glutathione hydrolase: V7968_35875.
* R-S-Glutathione => R-S-Cysteinylglycine + L-Glutamate. R-S-Glutathione + H2O <=> R-S-Cysteinylglycine + L-Glutamate (R03916, EC 2.3.2.2). Catalysed by gamma-glutamyltranspeptidase / glutathione hydrolase: V7968_35875.
* R-S-Cysteinylglycine => S-Substituted L-cysteine + Glycine. R-S-Cysteinylglycine + H2O <=> S-Substituted L-cysteine + Glycine (R04951, EC 3.4.11.1, 3.4.11.2). Catalysed by leucyl aminopeptidase: V7968_19070; aminopeptidase N: pepN.
* NADP+ => NADPH. 6-Phospho-D-gluconate + NADP+ <=> D-Ribulose 5-phosphate + CO2 + NADPH + H+ (R01528, EC 1.1.1.44). Catalysed by 6-phosphogluconate dehydrogenase: gnd (V7968_05875), gndA (V7968_40880).
* NADP+ => NADPH. beta-D-Glucose 6-phosphate + NADP+ <=> D-Glucono-1,5-lactone 6-phosphate + NADPH + H+ (R02736, EC 1.1.1.363, 1.1.1.49). Catalysed by glucose-6-phosphate 1-dehydrogenase: zwf (V7968_35710).
* Putrescine => Spermidine. S-Adenosylmethioninamine + Putrescine <=> 5'-Methylthioadenosine + Spermidine (R01920, EC 2.5.1.16). Catalysed by spermidine synthase: speD (V7968_37520).
* Cadaverine => Aminopropylcadaverine. S-Adenosylmethioninamine + Cadaverine <=> 5'-Methylthioadenosine + Aminopropylcadaverine (R08359, EC 2.5.1.16). Catalysed by spermidine synthase: speD.
